KBase model GCF_001017435.1: Thiamine metabolism
Organism: Caldimonas brevitalea
6 reactions and 5 genes.
The model file names no subsystems; reactions are grouped by the subsystem or pathway that their identifiers have in BiGG, VMH, KEGG or MetaCyc, so a group may be only a fragment of its pathway.

reaction | equation | compartment | EC | gene rule | PMID
ATP:4-amino-5-hydroxymethyl-2-methylpyrimidine 5-phosphotransferase | ATP + Toxopyrimidine <-> ADP + H+ + 4-Amino-5-phosphomethyl-2-methylpyrimidine | cytosol | 2.7.1.49 | AAW51_RS05345 | -
ATP:4-amino-2-methyl-5-phosphomethylpyrimidine phosphotransferase | ATP + H+ + 4-Amino-5-phosphomethyl-2-methylpyrimidine <-> ADP + 4-Amino-2-methyl-5-diphosphomethylpyrimidine | cytosol | 2.7.4.7 | AAW51_RS05345 | -
2-methyl-4-amino-5-hydroxymethylpyrimidine-diphosphate:4-methyl-5-(2-phosphoethyl)-thiazole 2-methyl-4-aminopyridine-5-methenyltransferase | 4-Methyl-5--2-phosphoethyl-thiazole + 4-Amino-2-methyl-5-diphosphomethylpyrimidine <-> PPi + Thiamine phosphate | cytosol | 2.5.1.3 | AAW51_RS14295 | -
ATP:thiamin-phosphate phosphotransferase | ATP + H+ + Thiamine phosphate <-> ADP + TPP | cytosol | 2.7.4.16 | AAW51_RS01370 | -
glycine oxidase | Glycine -> 3 H+ + Iminoglycine | cytosol | 1.4.3.19 | AAW51_RS14310 | -
1-Deoxy-D-xylulose-5-phosphate pyruvate-lyase (carboxylating) | Pyruvate + H+ + Glyceraldehyde3-phosphate -> CO2 + 1-deoxy-D-xylulose5-phosphate | cytosol | 2.2.1.7 | AAW51_RS07100 | -

Genes: AAW51_RS14295, AAW51_RS05345, AAW51_RS14310, AAW51_RS07100, AAW51_RS01370